A KEGG organism pathway
Organism: Hipposideros armiger (great roundleaf bat) (Eukaryotes > Animals > Mammals > Chiroptera)
Projected from a reference pathway through KEGG orthologs, so not all of it need apply to this organism.

Interactions and regulation (reference wiring, genes placed by orthology):
- GDP binds HRAS group (HRAS, KRAS, NRAS, MRAS, RRAS, RRAS2, 109385150 [HRAS]).
- NF1 activates HRAS group.
- HRAS group activates RASSF1, RASSF5, TIAM1, PIK3CA group (PIK3CA, PIK3CD, PIK3CB, PIK3R3, PIK3R2, PIK3R1), AFDN, RAF1, RALGDS, RGL1, RGL2, 109380957 [PLCE], RIN1 and RALBP1.
- HRAS group inhibits BRAP and RAPGEF5.
- RASSF5 activates STK4.
- RASSF1 activates STK4 and TIAM1.
- RASSF1 binds RASSF5.
- STK4 binds STK4.
- TIAM1 activates RAC1/RAC2/RAC3.
- RAC1/RAC2/RAC3 activates PAK1 group (PAK1, PAK2, PAK3, PAK4, PAK5, PAK6) and RHOA.
- PIK3CA group activates RAC1/RAC2/RAC3.
- PIK3CA group activates Phosphatidylinositol-3,4,5-trisphosphate.
- Phosphatidylinositol-3,4,5-trisphosphate activates TIAM1 and AKT2 group (AKT2, AKT1, AKT3, 109385878 [AKT]).
- AKT2 group activates IKBKG/CHUK/IKBKB.
- AKT2 group inhibits BAD and RALGAPA1/RALGAPA2/RALGAPB by phosphorylation.
- AKT2 group inhibits FOXO4.
- BAD inhibits BCL2L1/109373362 [BCL2L1].
- IKBKG/CHUK/IKBKB activates NFKB1/RELA.
- RALGAPA1/RALGAPA2/RALGAPB inhibits RALA/RALB.
- RALA/RALB activates MAPK8/MAPK9/109377948 [JNK], EXOC2, PLD1/PLD2 and RALBP1.
- EXOC2 activates TBK1.
- TBK1 activates REL.
- RALBP1 activates CDC42 and RAC1/RAC2/RAC3.
- CDC42 activates MAPK8/MAPK9/109377948 [JNK].
- FOXO4 activates FASLG.
- RGL2 activates RALA/RALB.
- RGL1 activates RALA/RALB.
- RALGDS activates RALA/RALB.
- RAF1 activates MAP2K1/MAP2K2 by phosphorylation.
- MAP2K1/MAP2K2 activates MAPK3/MAPK1 by phosphorylation.
- MAPK3/MAPK1 activates PLA1A group (PLA1A, PLA2G12B, PLA2G12A, PLA2G3, PLA2G1B, PLA2G2C, PLA2G2D, PLA2G2F, PLA2G2A, PLA2G2E, PLA2G5, PLA2G4A, PLA2G4E, PLA2G4F, PLA2G4D, PLA2G4B, 109395252 [PLA2G], 109396369 [PLA2G], 109384153 [PLA2G16], 109384320 [PLA2G16]), ELK1 and ETS1/ETS2.
- RAPGEF5 activates RAP1A/RAP1B.
- BRAP inhibits KSR1/109382239 [KSR2].
- 109380957 [PLCE] activates Diacylglycerol and D-myo-Inositol 1,4,5-trisphosphate.
- Diacylglycerol activates PRKCA/PRKCB/PRKCG.
- RALBP1 activates ARF6.
- ARF6 activates RAC1.
- RIN1 activates ABL1/ABL2 and RAB5A/RAB5B/RAB5C.
- RASA1 group (RASA1, RASA2, RASA3, RASA4B, SYNGAP1, RASAL1, RASAL2, RASAL3) activates HRAS group.
- EGF group (EGF, TGFA, FGF1, FGF2, FGF5, FGF9, FGF18, FGF8, FGF17, FGF16, FGF3, FGF4, FGF22, FGF6, FGF10, FGF7, FGF20, FGF19, FGF21, FGF23, NGF, BDNF, NTF3, NTF4, INS, IGF1, IGF2, PDGFA, PDGFB, PDGFC, PDGFD, CSF1, KITLG, FLT3LG, VEGFA, VEGFB, PGF, VEGFC, VEGFD, HGF, ANGPT1, ANGPT2, ANGPT4, EFNA5, EFNA2, EFNA1, EFNA3, EFNA4) activates EGFR group (EGFR, FGFR1, FGFR2, FGFR3, FGFR4, NGFR, NTRK1, NTRK2, INSR, IGF1R, PDGFRA, PDGFRB, CSF1R, KIT, FLT3, FLT1, FLT4, KDR, MET, TEK, EPHA2, 109374619 [NTRK2], 109390085 [FLT1]).
- EGFR group activates SHC1 group (SHC1, SHC2, SHC3, SHC4).
- SHC1 group binds GRB2.
- GRB2 binds GAB1/GAB2 and PTPN11/109391216 [PTPN11].
- GRB2 activates SOS2/SOS1.
- SOS2/SOS1 activates HRAS group.
- 109378262 [TRBV] activates ZAP70.
- ZAP70 activates LAT.
- LAT activates PLCG1/PLCG2.
- PLCG1/PLCG2 activates Diacylglycerol.
- Diacylglycerol indirectly activates RASGRP1 group (RASGRP1, RASGRP2, RASGRP3, RASGRP4).
- RASGRP1 group activates HRAS group.
- HTR7 activates GNB1 group (GNB1, GNB2, GNB3, GNB4, GNB5, GNG2, GNG3, GNG4, GNG5, GNG7, GNG8, GNG11, GNG14, GNG13, GNGT1, GNGT2).
- HTR7 indirectly activates 3',5'-Cyclic AMP and Calcium cation.
- 3',5'-Cyclic AMP activates PRKACB/PRKACA.
- PRKACB/PRKACA activates RASGRF1/RASGRF2 by phosphorylation.
- RASGRF1/RASGRF2 activates HRAS group.
- GNB1 group activates RASGRF1/RASGRF2.
- Calcium cation activates CALM3 group (CALM3, CALM1, CALM2, CALML6, 109380340 [CALM], 109383794 [CALM], 109383796 [CALM]).
- CALM3 group activates RASGRF1/RASGRF2.
- GTP binds HRAS group.
- SHOC2 binds HRAS group and RAF1.
- SOS2/SOS1 activates KRAS group (HRAS, KRAS, NRAS, 109385150 [HRAS]) and MRAS.
- MRAS activates RASSF5, PIK3CA group, AFDN and RAPGEF5.
- KRAS group activates RASSF5, TIAM1, PIK3CA group, AFDN, RAF1, BRAP, RALGDS, 109380957 [PLCE] and RIN1.
- RASGRP1 group activates KRAS group.
- RASGRF1 activates KRAS group, MRAS and RRAS.
- RRAS activates RASSF5, PIK3CA group, RAF1, RALGDS, 109380957 [PLCE] and RALBP1.

Genes:
- PIK3CA (109372681): phosphatidylinositol 4,5-bisphosphate 3-kinase catalytic subunit alpha isoform isoform X1 [K00922; EC 2.7.1.153]
- PIK3CD (109381238): phosphatidylinositol 4,5-bisphosphate 3-kinase catalytic subunit delta isoform [K00922; EC 2.7.1.153]
- PIK3CB (109394108): phosphatidylinositol 4,5-bisphosphate 3-kinase catalytic subunit beta isoform [K00922; EC 2.7.1.153]
- PLA2G12B (109371537): group XIIB secretory phospholipase A2-like protein isoform X1 [K01047; EC 3.1.1.4]
- PLA2G12A (109379433): group XIIA secretory phospholipase A2 [K01047; EC 3.1.1.4]
- PLA2G3 (109383027): group 3 secretory phospholipase A2 isoform X1 [K01047; EC 3.1.1.4]
- PLA2G1B (109386159): phospholipase A2 [K01047; EC 3.1.1.4]
- 109395252: group 10 secretory phospholipase A2-like isoform X1 [K01047; EC 3.1.1.4]
- PLA2G2C (109395556): putative inactive group IIC secretory phospholipase A2 [K01047; EC 3.1.1.4]
- PLA2G2D (109395559): group IID secretory phospholipase A2 isoform X1 [K01047; EC 3.1.1.4]
- PLA2G2F (109395561): group IIF secretory phospholipase A2 [K01047; EC 3.1.1.4]
- PLA2G2A (109395575): phospholipase A2, membrane associated isoform X1 [K01047; EC 3.1.1.4]
- PLA2G2E (109395576): group IIE secretory phospholipase A2 [K01047; EC 3.1.1.4]
- PLA2G5 (109395577): calcium-dependent phospholipase A2 [K01047; EC 3.1.1.4]
- 109396369: LOW QUALITY PROTEIN: group XIIA secretory phospholipase A2-like [K01047; EC 3.1.1.4]
- PLD1 (109371666): phospholipase D1 [K01115; EC 3.1.4.4]
- PLD2 (109394696): phospholipase D2 isoform X1 [K01115; EC 3.1.4.4]
- PLCG1 (109379925): 1-phosphatidylinositol 4,5-bisphosphate phosphodiesterase gamma-1 isoform X1 [K01116; EC 3.1.4.11]
- BAD (109384256): bcl2-associated agonist of cell death [K02158]
- CALM3 (109372230): calmodulin [K02183]
- 109380340: calmodulin-like [K02183]
- CALM1 (109382670): calmodulin [K02183]
- 109383794: calmodulin-like protein 3 [K02183]
- 109383796: calmodulin-like [K02183]
- CALM2 (109389917): calmodulin [K02183]
- CALML6 (109391149): calmodulin-like protein 6 [K02183]
- NFKB1 (109372541): nuclear factor NF-kappa-B p105 subunit isoform X1 [K02580]
- NGF (109392809): beta-nerve growth factor [K02582]
- NGFR (109380655): tumor necrosis factor receptor superfamily member 16 [K02583]
- PIK3R3 (109373811): phosphatidylinositol 3-kinase regulatory subunit gamma isoform X1 [K02649]
- PIK3R2 (109382484): phosphatidylinositol 3-kinase regulatory subunit beta [K02649]
- PIK3R1 (109395865): phosphatidylinositol 3-kinase regulatory subunit alpha isoform X1 [K02649]
- PRKCA (109380289): protein kinase C alpha type isoform X1 [K02677; EC 2.7.11.13]
- ETS1 (109392084): protein C-ets-1 isoform X1 [K02678]
- HRAS (109375639): GTPase HRas isoform X1 [K02833]
- 109385150: GTPase HRas-like [K02833]
- SOS2 (109375221): son of sevenless homolog 2 [K03099]
- SOS1 (109385471): son of sevenless homolog 1 isoform X1 [K03099]
- NTRK1 (109393379): high affinity nerve growth factor receptor [K03176; EC 2.7.10.1]
- HTR7 (109380910): 5-hydroxytryptamine receptor 7 isoform X1 [K04163]
- PRKACB (109385440): cAMP-dependent protein kinase catalytic subunit beta isoform X1 [K04345; EC 2.7.11.11]
- PRKACA (109394225): cAMP-dependent protein kinase catalytic subunit alpha isoform X1 [K04345; EC 2.7.11.11]
- GNG14 (109394259): uncharacterized LOC105372280 homolog [K04347]
- RASGRF1 (109381402): ras-specific guanine nucleotide-releasing factor 1 [K04349]
- RASGRP1 (109393855): RAS guanyl-releasing protein 1 isoform X1 [K04350]
- RASA1 (109381973): ras GTPase-activating protein 1 [K04352]
- RAP1A (109373546): ras-related protein Rap-1A isoform X1 [K04353]
- BDNF (109387036): brain-derived neurotrophic factor isoform X1 [K04355]
- NTF3 (109373318): neurotrophin-3 isoform X1 [K04356]
- EGF (109379436): pro-epidermal growth factor [K04357]
- FGF5 (109373530): fibroblast growth factor 5 isoform X1 [K04358]
- FGF9 (109377773): fibroblast growth factor 9 isoform X1 [K04358]
- FGF18 (109379381): fibroblast growth factor 18 [K04358]
- FGF8 (109379623): fibroblast growth factor 8 isoform X1 [K04358]
- FGF17 (109382437): fibroblast growth factor 17 isoform X1 [K04358]
- FGF16 (109385680): fibroblast growth factor 16 [K04358]
- FGF3 (109389289): fibroblast growth factor 3 [K04358]
- FGF4 (109389290): fibroblast growth factor 4 [K04358]
- FGF22 (109390582): fibroblast growth factor 22 [K04358]
- FGF6 (109392478): fibroblast growth factor 6 [K04358]
- FGF10 (109392844): fibroblast growth factor 10 [K04358]
- FGF7 (109394542): fibroblast growth factor 7 [K04358]
- FGF20 (109394578): fibroblast growth factor 20 [K04358]
- PDGFA (109380137): platelet-derived growth factor subunit A [K04359]
- NTRK2 (109372375): BDNF/NT-3 growth factors receptor-like [K04360; EC 2.7.10.1]
- 109374619: BDNF/NT-3 growth factors receptor [K04360; EC 2.7.10.1]
- EGFR (109388365): epidermal growth factor receptor isoform X1 [K04361; EC 2.7.10.1]
- FGFR1 (109373149): fibroblast growth factor receptor 1 isoform X1 [K04362; EC 2.7.10.1]
- PDGFRA (109381815): platelet-derived growth factor receptor alpha isoform X1 [K04363; EC 2.7.10.1]
- GRB2 (109383688): growth factor receptor-bound protein 2 isoform X1 [K04364]
- RAF1 (109384548): RAF proto-oncogene serine/threonine-protein kinase isoform X1 [K04366; EC 2.7.11.1]
- MAP2K1 (109385252): dual specificity mitogen-activated protein kinase kinase 1 isoform X1 [K04368; EC 2.7.12.2]
- MAP2K2 (109388626): dual specificity mitogen-activated protein kinase kinase 2 [K04369; EC 2.7.12.2]
- MAPK3 (109385803): mitogen-activated protein kinase 3 isoform X1 [K04371; EC 2.7.11.24]
- MAPK1 (109394900): mitogen-activated protein kinase 1 [K04371; EC 2.7.11.24]
- ELK1 (109376565): ETS domain-containing protein Elk-1 [K04375]
- FASLG (109385146): tumor necrosis factor ligand superfamily member 6 [K04389]
- RAC1 (109380150): ras-related C3 botulinum toxin substrate 1 [K04392]
- CDC42 (109396744): cell division control protein 42 homolog isoform X1 [K04393]
- PAK1 (109376015): serine/threonine-protein kinase PAK 1 [K04409; EC 2.7.11.1]
- PAK2 (109387639): serine/threonine-protein kinase PAK 2 [K04410; EC 2.7.11.1]
- STK4 (109379970): serine/threonine-protein kinase 4 isoform X1 [K04411]
- 109377948: mitogen-activated protein kinase 10 [K04440; EC 2.7.11.24]
- MAPK8 (109392215): mitogen-activated protein kinase 8 isoform X1 [K04440; EC 2.7.11.24]
- MAPK9 (109392748): mitogen-activated protein kinase 9 [K04440; EC 2.7.11.24]
- AKT2 (109374859): RAC-beta serine/threonine-protein kinase [K04456; EC 2.7.11.1]
- AKT1 (109381083): RAC-alpha serine/threonine-protein kinase [K04456; EC 2.7.11.1]
- AKT3 (109385353): RAC-gamma serine/threonine-protein kinase isoform X1 [K04456; EC 2.7.11.1]
- 109385878: RAC-beta serine/threonine-protein kinase-like isoform X1 [K04456; EC 2.7.11.1]
- CHUK (109379632): inhibitor of nuclear factor kappa-B kinase subunit alpha isoform X1 [K04467; EC 2.7.11.10]
- RHOA (109376114): transforming protein RhoA isoform X1 [K04513]
- INS (109395936): insulin [K04526]
- INSR (109396062): insulin receptor [K04527; EC 2.7.10.1]
- GNB1 (109391171): guanine nucleotide-binding protein G(I)/G(S)/G(T) subunit beta-1 [K04536]
- GNB2 (109374903): guanine nucleotide-binding protein G(I)/G(S)/G(T) subunit beta-2 [K04537]
- GNB4 (109372679): guanine nucleotide-binding protein subunit beta-4 [K04538]
- GNB5 (109394673): guanine nucleotide-binding protein subunit beta-5 isoform X1 [K04539]
- GNG3 (109384198): guanine nucleotide-binding protein G(I)/G(S)/G(O) subunit gamma-3 [K04540]
- GNG4 (109387705): guanine nucleotide-binding protein G(I)/G(S)/G(O) subunit gamma-4 [K04541]
- GNG5 (109385438): guanine nucleotide-binding protein G(I)/G(S)/G(O) subunit gamma-5 [K04542]
- GNG7 (109390646): guanine nucleotide-binding protein G(I)/G(S)/G(O) subunit gamma-7 [K04543]
- GNG8 (109372215): guanine nucleotide-binding protein G(I)/G(S)/G(O) subunit gamma-8 [K04544]
- GNG11 (109371938): guanine nucleotide-binding protein G(I)/G(S)/G(O) subunit gamma-11 [K04546]
- GNG13 (109385811): guanine nucleotide-binding protein G(I)/G(S)/G(O) subunit gamma-13 [K04547]
- GNGT1 (109371939): guanine nucleotide-binding protein G(T) subunit gamma-T1 [K04548]
- GNGT2 (109380824): guanine nucleotide-binding protein G(I)/G(S)/G(O) subunit gamma-T2 [K04549]
- 109373362: bcl-2-like protein 1 isoform X1 [K04570]
- BCL2L1 (109384429): bcl-2-like protein 1 isoform X1 [K04570]
- RELA (109384322): transcription factor p65 isoform X1 [K04735]
- IGF1R (109380372): insulin-like growth factor 1 receptor [K05087; EC 2.7.10.1]
- PDGFRB (109375002): platelet-derived growth factor receptor beta isoform X1 [K05089; EC 2.7.10.1]
- CSF1R (109374995): macrophage colony-stimulating factor 1 receptor [K05090; EC 2.7.10.1]
- KIT (109381816): mast/stem cell growth factor receptor Kit isoform X1 [K05091; EC 2.7.10.1]
- FLT3 (109395206): receptor-type tyrosine-protein kinase FLT3 isoform X1 [K05092; EC 2.7.10.1]
- FGFR2 (109383003): fibroblast growth factor receptor 2 isoform X1 [K05093; EC 2.7.10.1]
- FGFR3 (109390958): fibroblast growth factor receptor 3 isoform X1 [K05094; EC 2.7.10.1]
- FGFR4 (109389796): fibroblast growth factor receptor 4 isoform X1 [K05095; EC 2.7.10.1]
- 109390085: vascular endothelial growth factor receptor kdr-like [K05096; EC 2.7.10.1]
- FLT1 (109395227): vascular endothelial growth factor receptor 1 isoform X1 [K05096; EC 2.7.10.1]
- FLT4 (109392740): vascular endothelial growth factor receptor 3 isoform X1 [K05097; EC 2.7.10.1]
- KDR (109381812): vascular endothelial growth factor receptor 2 isoform X1 [K05098; EC 2.7.10.1]
- MET (109389346): hepatocyte growth factor receptor [K05099; EC 2.7.10.1]
- EPHA2 (109389413): ephrin type-A receptor 2 isoform X1 [K05103; EC 2.7.10.1]
- TEK (109388180): angiopoietin-1 receptor isoform X1 [K05121; EC 2.7.10.1]
- GRIN1 (109382502): glutamate receptor ionotropic, NMDA 1 [K05208]
- GRIN2A (109387184): glutamate receptor ionotropic, NMDA 2A [K05209]
- GRIN2B (109383120): glutamate receptor ionotropic, NMDA 2B [K05210]
- TBK1 (109381695): LOW QUALITY PROTEIN: serine/threonine-protein kinase TBK1 [K05410; EC 2.7.11.10]
- VEGFA (109382864): vascular endothelial growth factor A [K05448]
- VEGFC (109387670): vascular endothelial growth factor C isoform X1 [K05449]
- VEGFD (109395927): vascular endothelial growth factor D isoform X1 [K05449]
- PDGFC (109372936): platelet-derived growth factor C isoform X1 [K05450]
- PDGFD (109394938): platelet-derived growth factor D isoform X1 [K05450]
- CSF1 (109371584): macrophage colony-stimulating factor 1 isoform X1 [K05453]
- FLT3LG (109391102): fms-related tyrosine kinase 3 ligand isoform X1 [K05454]
- IGF1 (109387785): insulin-like growth factor I isoform X1 [K05459]
- HGF (109392334): hepatocyte growth factor isoform X1 [K05460]
- KITLG (109376220): kit ligand [K05461]
- EFNA5 (109388439): ephrin-A5 isoform X1 [K05462]
- EFNA2 (109390629): ephrin-A2 [K05462]
- EFNA1 (109393359): ephrin-A1 [K05462]
- EFNA3 (109393364): ephrin-A3 isoform X1 [K05462]
- EFNA4 (109393452): ephrin-A4 isoform X1 [K05462]
- ANGPT1 (109375006): angiopoietin-1 isoform X1 [K05465]
- ANGPT2 (109388191): angiopoietin-2 [K05466]
- ANGPT4 (109384341): angiopoietin-4 isoform X1 [K05467]
- AFDN (109391697): afadin isoform X1 [K05702]
- TIAM1 (109393508): T-lymphoma invasion and metastasis-inducing protein 1 [K05731]
- PAK3 (109392102): serine/threonine-protein kinase PAK 3 isoform X1 [K05733; EC 2.7.11.1]
- PAK4 (109395380): serine/threonine-protein kinase PAK 4 isoform X1 [K05734; EC 2.7.11.1]
- PAK6 (109384074): serine/threonine-protein kinase PAK 6 [K05735; EC 2.7.11.1]
- PAK5 (109378999): serine/threonine-protein kinase PAK 5 [K05736; EC 2.7.11.1]
- PLCG2 (109378365): 1-phosphatidylinositol 4,5-bisphosphate phosphodiesterase gamma-2 [K05859; EC 3.1.4.11]
- 109380957: 1-phosphatidylinositol 4,5-bisphosphate phosphodiesterase epsilon-1 isoform X1 [K05860; EC 3.1.4.11]
- SHC1 (109393422): SHC-transforming protein 1 isoform X1 [K06279]
- ABL1 (109380669): tyrosine-protein kinase ABL1 isoform X1 [K06619; EC 2.7.10.2]
- IKBKB (109386279): inhibitor of nuclear factor kappa-B kinase subunit beta isoform X1 [K07209; EC 2.7.11.10]
- IKBKG (109377344): NF-kappa-B essential modulator isoform X1 [K07210]
- PTPN11 (109382264): LOW QUALITY PROTEIN: tyrosine-protein phosphatase non-receptor type 11 [K07293; EC 3.1.3.48]
- 109391216: tyrosine-protein phosphatase non-receptor type 11-like isoform X1 [K07293; EC 3.1.3.48]
- ZAP70 (109391988): tyrosine-protein kinase ZAP-70 [K07360; EC 2.7.10.2]
- LAT (109385909): linker for activation of T-cells family member 1 [K07362]
- GNB3 (109373669): guanine nucleotide-binding protein G(I)/G(S)/G(T) subunit beta-3 [K07825]
- GNG2 (109384336): guanine nucleotide-binding protein G(I)/G(S)/G(O) subunit gamma-2 [K07826]
- KRAS (109389264): GTPase KRas isoform X1 [K07827]
- NRAS (109377015): GTPase NRas [K07828]
- RRAS (109391058): ras-related protein R-Ras [K07829]
- RRAS2 (109388269): ras-related protein R-Ras2 [K07830]
- MRAS (109394119): ras-related protein M-Ras isoform X1 [K07831]
- RALA (109388814): ras-related protein Ral-A [K07834]
- RALB (109396687): ras-related protein Ral-B [K07835]
- RAP1B (109381707): ras-related protein Rap-1b isoform X1 [K07836]
- RAC2 (109394502): ras-related C3 botulinum toxin substrate 2 [K07860]
- RAC3 (109393041): ras-related C3 botulinum toxin substrate 3 isoform X1 [K07861]
- RAB5A (109393991): ras-related protein Rab-5A [K07887]
- RAB5B (109396876): ras-related protein Rab-5B isoform X1 [K07888]
- RAB5C (109395780): ras-related protein Rab-5C [K07889]
- ARF6 (109385261): ADP-ribosylation factor 6 [K07941]
- RASSF5 (109386466): ras association domain-containing protein 5 [K08015]
- RAPGEF5 (109387865): Rap guanine nucleotide exchange factor 5 [K08019]
- NF1 (109385097): neurofibromin [K08052]
- RASA2 (109384570): ras GTPase-activating protein 2 isoform X1 [K08053]
- GAB2 (109371247): GRB2-associated-binding protein 2 [K08091]
- RALGDS (109382359): ral guanine nucleotide dissociation stimulator [K08732]
- RALBP1 (109386609): ralA-binding protein 1 [K08773]
- TGFA (109385384): protransforming growth factor alpha isoform X1 [K08774]
- ABL2 (109384874): Abelson tyrosine-protein kinase 2 isoform X1 [K08887; EC 2.7.10.2]
- REL (109379353): proto-oncogene c-Rel [K09254]
- GAB1 (109393101): GRB2-associated-binding protein 1 [K09593]
- RASSF1 (109375870): ras association domain-containing protein 1 isoform X1 [K09850]
- BRAP (109382252): BRCA1-associated protein [K10632; EC 2.3.2.27]
- 109378262: T-cell receptor beta chain V region [K10785]
- RASGRF2 (109388131): ras-specific guanine nucleotide-releasing factor 2 [K12326]
- FOXO4 (109385611): forkhead box protein O4 [K12358]
- RASGRP2 (109384326): RAS guanyl-releasing protein 2 [K12361]
- RASGRP3 (109388799): ras guanyl-releasing protein 3 isoform X1 [K12362]
- RASGRP4 (109395316): RAS guanyl-releasing protein 4 isoform X1 [K12363]
- RASA3 (109383917): Ras GTPase-activating protein 3 [K12380]
- NTF4 (109391022): neurotrophin-4 [K12457]
- PLA1A (109388443): phospholipase A1 member A isoform X1 [K13618; EC 3.1.1.111]
- IGF2 (109395935): insulin-like growth factor II isoform X1 [K13769]
- KSR1 (109385115): kinase suppressor of Ras 1 isoform X1 [K14958]
- PLA2G4A (109379089): cytosolic phospholipase A2 [K16342; EC 3.1.1.4]
- PLA2G4E (109383984): cytosolic phospholipase A2 epsilon [K16342; EC 3.1.1.4]
- PLA2G4F (109384003): cytosolic phospholipase A2 zeta [K16342; EC 3.1.1.4]
- PLA2G4D (109384004): LOW QUALITY PROTEIN: cytosolic phospholipase A2 delta [K16342; EC 3.1.1.4]
- PLA2G4B (109384055): cytosolic phospholipase A2 beta [K16342; EC 3.1.1.4]
- 109384153: HRAS-like suppressor 3 [K16817; EC 3.1.1.32, 3.1.1.4]
- 109384320: HRAS-like suppressor 3 [K16817; EC 3.1.1.32, 3.1.1.4]
- VEGFB (109384216): vascular endothelial growth factor B isoform X1 [K16858]
- PGF (109381519): placenta growth factor isoform X1 [K16859]
- PDGFB (109392273): platelet-derived growth factor subunit B isoform X1 [K17386]
- SHC2 (109390676): SHC-transforming protein 2 isoform X1 [K17447]
- SHC3 (109376923): SHC-transforming protein 3 [K17448]
- SHC4 (109394486): SHC-transforming protein 4 isoform X1 [K17449]
- RASA4B (109385069): Ras GTPase-activating protein 4 [K17630]
- SYNGAP1 (109392438): Ras/Rap GTPase-activating protein SynGAP [K17631]
- RASAL1 (109382256): RAS protein activator-like 1 [K17632]
- RASAL2 (109384805): RAS protein activator-like 2 [K17633]
- RASAL3 (109376060): RAS protein activator-like 3 [K17634]
- RGL1 (109379160): ral guanine nucleotide dissociation stimulator-like 1 [K17635]
- RGL2 (109392422): ral guanine nucleotide dissociation stimulator-like 2 [K17636]
- EXOC2 (109374661): LOW QUALITY PROTEIN: exocyst complex component 2 [K17637]
- RIN1 (109384290): ras and Rab interactor 1 [K17638]
- FGF1 (109393705): fibroblast growth factor 1 isoform X1 [K18496]
- FGF2 (109374154): fibroblast growth factor 2 [K18497]
- 109382239: kinase suppressor of Ras 2 [K18529; EC 2.7.11.1]
- SHOC2 (109384889): leucine-rich repeat protein SHOC2 [K19613]
- PRKCB (109386578): protein kinase C beta type isoform X1 [K19662; EC 2.7.11.13]
- PRKCG (109372505): protein kinase C gamma type [K19663; EC 2.7.11.13]
- ETS2 (109389846): protein C-ets-2 [K21932]
- FGF23 (109392469): fibroblast growth factor 23 [K22428]
- FGF21 (109391024): fibroblast growth factor 21 [K22429]
- FGF19 (109389288): fibroblast growth factor 19 [K22603]
- RALGAPA1 (109383891): ral GTPase-activating protein subunit alpha-1 isoform X1 [K25768]
- RALGAPA2 (109388428): ral GTPase-activating protein subunit alpha-2 isoform X1 [K25768]
- RALGAPB (109372131): ral GTPase-activating protein subunit beta isoform X1 [K25769]

This pathway is Ras signaling pathway - Hipposideros armiger (great roundleaf bat).
KEGG pathway hai04014
Class: Environmental Information Processing > Signal transduction

The Ras proteins are GTPases that function as molecular switches for signaling pathways regulating cell proliferation, survival, growth, migration, differentiation or cytoskeletal dynamism. Ras proteins transduce signals from extracellular growth factors by cycling between inactive GDP-bound and active GTP-bound states. The exchange of GTP for GDP on RAS is regulated by guanine nucleotide exchange factors (GEFs) and GTPase-activating proteins (GAPs). Activated RAS (RAS-GTP) regulates multiple cellular functions through effectors including Raf, phosphatidylinositol 3-kinase (PI3K) and Ral guanine nucleotide-dissociation stimulator (RALGDS).
